Fhip1a
Organism: Mus musculus (translated from human by orthology)
Evidence: text mining, prediction, high-throughput screens or automatic expansion of pathway diagrams; not curated as such by hand
Identifier: Q505K2
Protein name: FHF complex subunit HOOK-interacting protein 1A

Text-mined or predicted regulation:
Transcription factors without a cited paper, each regulates transcription of Fhip1a: Cebpa, Ctcf, E2f1, Esr1, Ets1, Foxa1, Foxp1, Gata2, Gata3, Hnf4a, Mitf, Prdm14, Runx1, Sox2, Stat1 [PAZAR, DoRothEA confidence D]; Egr1 [HOCOMOCO, PAZAR, DoRothEA confidence C]; Klf3, Lhx2, Nanog, Otx2, Pax6, Tead4, Zfp217 [ReMap, DoRothEA confidence D]; Nr5a2, Snai2 [HOCOMOCO, ReMap, DoRothEA confidence C]; Tfap2c [ARACNe-GTEx, PAZAR, DoRothEA confidence D]